Organism: Physcomitrium patens
Source: MapMan bin assignment (PLAZA 5.0)

Genes assigned to this bin (2):
- LOC112284954 (pto-interacting protein 1)
- LOC112285187 (protein CYTOSOLIC ABA RECEPTOR KINASE 7)

MapMan bin: Protein modification > phosphorylation > TKL protein kinase superfamily > RLCK-VIII receptor-like protein kinase families > receptor-like protein kinase (RLCK-VIII)
Identifier: 18.4.1.38.1
Parent bin: Protein modification > phosphorylation > TKL protein kinase superfamily > RLCK-VIII receptor-like protein kinase families
